Streptomycin biosynthesis - Erythrobacter sp. THAF29
KEGG pathway erf00521
Organism: Erythrobacter sp. THAF29 (Prokaryotes > Bacteria > Alphaproteobacteria > Erythrobacter)
The steps and any description are KEGG's general ones. This genome's genes are matched to them by orthology.
Class: Metabolism > Biosynthesis of other secondary metabolites

Streptomycin is an aminocyclitol-aminoglycoside antibiotic produced by Streptomyces griseus. Streptomycin consists of aminocyclitol (streptidine), 6-deoxyhexose (streptose), and N-methyl-L-glucosamine moieties, which are formed by independent biosynthetic pathways. All of the moieties are derived from D-glucose. The streptidine moiety is synthesized via myo-inositol, which is then oxidized at C-1 and transaminated to give scyllo-inosamine. After phosphorylation, the compound is transamidinated by arginine. The same procedure is repeated at the C-3 position. The streptose moiety is made from D-glucose via a dTDP-glucose pathway. The exact biosynthetic route for the N-methyl-L-glucosamine moiety is unknown, though the biosynthetic gene cluster have been proposed.

dTDP-L-Rha biosynthesis, Glc-1P => dTDP-L-Rha (module M00793, complete in this genome)
(1) D-Glucose 1-phosphate => dTDP-glucose. dTTP + D-Glucose 1-phosphate <=> Diphosphate + dTDP-glucose (R02328, EC 2.7.7.24). Catalysed by glucose-1-phosphate thymidylyltransferase: rmlA1 (FIU90_00355).
(2) dTDP-glucose => dTDP-4-oxo-6-deoxy-D-glucose. dTDP-glucose <=> dTDP-4-oxo-6-deoxy-D-glucose + H2O (R06513, EC 4.2.1.46). Catalysed by dTDP-glucose 4,6-dehydratase: rffG (FIU90_00340).
(3) dTDP-4-oxo-6-deoxy-D-glucose <=> dTDP-4-dehydro-beta-L-rhamnose (R06514, EC 5.1.3.13). Catalysed by dTDP-4-dehydrorhamnose 3,5-epimerase: rmlC (FIU90_00350).
(4) dTDP-4-dehydro-beta-L-rhamnose => dTDP-L-rhamnose. dTDP-L-rhamnose + NADP+ <=> dTDP-4-dehydro-beta-L-rhamnose + NADPH + H+ (R02777, EC 1.1.1.133). Catalysed by dTDP-4-dehydrorhamnose reductase: rmlD (FIU90_00345).

Further reactions
* 1D-myo-Inositol 3-phosphate => myo-Inositol. 1D-myo-Inositol 3-phosphate + H2O <=> myo-Inositol + Orthophosphate (R01187, EC 3.1.3.25). Catalysed by myo-inositol-1(or 4)-monophosphatase: suhB1 (FIU90_01855), suhB3 (FIU90_09275).
* D-Glucose => D-Glucose 6-phosphate. ATP + D-Glucose <=> ADP + D-Glucose 6-phosphate (R00299, EC 2.7.1.2). Catalysed by glucokinase: glk (FIU90_05045).

Compounds on the reference map, across all species
D-Glucose; D-Glucose 6-phosphate; D-Glucose 1-phosphate; myo-Inositol; Streptomycin; dTDP-4-dehydro-beta-L-rhamnose; 2,4,6/3,5-Pentahydroxycyclohexanone; dTDP-glucose; Streptidine 6-phosphate; Streptomycin 6-phosphate; 1-Amino-1-deoxy-scyllo-inositol; Dihydrostreptomycin 6-phosphate; 1-Amino-1-deoxy-scyllo-inositol 4-phosphate; 1-Guanidino-1-deoxy-scyllo-inositol 4-phosphate; 1D-1-Guanidino-3-amino-1,3-dideoxy-scyllo-inositol; dTDP-L-rhamnose; dTDP-L-dihydrostreptose; 1D-myo-Inositol 3-phosphate; 1-Guanidino-1-deoxy-scyllo-inositol; 1D-1-Guanidino-1-deoxy-3-dehydro-scyllo-inositol; O-(1->4)-alpha-L-Dihydrostreptosyl-streptidine 6-phosphate; NDP-N-methyl-L-glucosamine; N1-Amidinostreptamine 6-phosphate; dTDP-4-oxo-6-deoxy-D-glucose

Modules complete in this genome
* dTDP-L-Rha biosynthesis, Glc-1P => dTDP-L-Rha (M00793)

Related pathways
* Polyketide sugar unit biosynthesis
